Vitamin B6 metabolism in Lelliottia amnigena
Subsystem of Lelliottia_amnigena_S20_bc20_testmultiplegenomes (TheMEMOLab/SalmonMicrobialGenomeAtlas_SMGA), a genome-scale metabolic model of Lelliottia amnigena. It holds 12 reactions and 29 genes.
The model file names no subsystems; reactions are grouped by the subsystem or pathway that their identifiers have in BiGG, VMH, KEGG or MetaCyc, so a group may be only a fragment of its pathway.

reaction | equation | compartment | EC | gene rule | PMID
R_rxn01249: Pyridoxine NADP plus 4 oxidoreductase | NADP+ + Pyridoxine ⇌ H+ + NADPH + Pyridoxal | cytosol | 1.1.1.65 | Lelliottia_amnigena_S20_bc20__testmultiplegenomes.RAST.CDS.6631 or Lelliottia_amnigena_S20_bc20__testmultiplegenomes.RAST.CDS.6632 or Lelliottia_amnigena_S20_bc20__testmultiplegenomes.RAST.CDS.6630 | -
R_rxn00124: ATP pyridoxal 5 phosphotransferase | ATP + Pyridoxal → H+ + ADP + Pyridoxal 5'-phosphate | cytosol | 2.7.1.35 | Lelliottia_amnigena_S20_bc20__testmultiplegenomes.RAST.CDS.1018 or Lelliottia_amnigena_S20_bc20__testmultiplegenomes.RAST.CDS.1016 or Lelliottia_amnigena_S20_bc20__testmultiplegenomes.RAST.CDS.6780 or Lelliottia_amnigena_S20_bc20__testmultiplegenomes.RAST.CDS.1017 or Lelliottia_amnigena_S20_bc20__testmultiplegenomes.RAST.CDS.6782 or Lelliottia_amnigena_S20_bc20__testmultiplegenomes.RAST.CDS.1015 or Lelliottia_amnigena_S20_bc20__testmultiplegenomes.RAST.CDS.6781 | -
R_rxn00123: pyridoxal 5 phosphate phosphohydrolase | H2O + Pyridoxal 5'-phosphate → Phosphate + Pyridoxal | cytosol | 3.1.3.74 | (Lelliottia_amnigena_S20_bc20__testmultiplegenomes.RAST.CDS.8108 or Lelliottia_amnigena_S20_bc20__testmultiplegenomes.RAST.CDS.8109 or Lelliottia_amnigena_S20_bc20__testmultiplegenomes.RAST.CDS.8107) or (Lelliottia_amnigena_S20_bc20__testmultiplegenomes.RAST.CDS.3991 or Lelliottia_amnigena_S20_bc20__testmultiplegenomes.RAST.CDS.4348) or Lelliottia_amnigena_S20_bc20__testmultiplegenomes.RAST.CDS.188 | -
R_rxn01331: D erythrose 4 phosphate NAD plus oxidoreductase | H2O + NAD+ + D-Erythrose 4-phosphate → 2 H+ + NADH + 4-Phospho-D-erythronate | cytosol | 1.2.1.72 | Lelliottia_amnigena_S20_bc20__testmultiplegenomes.RAST.CDS.2872 | -
R_rxn02939: 4 phospho D erythronate NAD plus 2 oxidoreductase | NAD+ + 4-Phospho-D-erythronate ⇌ H+ + NADH + 2-Oxo-3-hydroxy-4-phosphobutanoate | cytosol | 1.1.1.290 | Lelliottia_amnigena_S20_bc20__testmultiplegenomes.RAST.CDS.1106 or Lelliottia_amnigena_S20_bc20__testmultiplegenomes.RAST.CDS.1107 | -
R_rxn03445: O Phospho 4 hydroxy L threonine 2 oxoglutarate aminotransferase | 2-Oxoglutarate + O-Phospho-4-hydroxy-L-threonine ⇌ L-Glutamate + 2-Oxo-3-hydroxy-4-phosphobutanoate | cytosol | 2.6.1.52 | Lelliottia_amnigena_S20_bc20__testmultiplegenomes.RAST.CDS.7614 or Lelliottia_amnigena_S20_bc20__testmultiplegenomes.RAST.CDS.7615 | -
R_rxn01396: ATP pyridoxine 5 phosphotransferase | ATP + Pyridoxine → H+ + ADP + Pyridoxine 5'-phosphate | cytosol | 2.7.1.-, 2.7.1.35 | Lelliottia_amnigena_S20_bc20__testmultiplegenomes.RAST.CDS.1018 or Lelliottia_amnigena_S20_bc20__testmultiplegenomes.RAST.CDS.1016 or Lelliottia_amnigena_S20_bc20__testmultiplegenomes.RAST.CDS.6780 or Lelliottia_amnigena_S20_bc20__testmultiplegenomes.RAST.CDS.6782 or Lelliottia_amnigena_S20_bc20__testmultiplegenomes.RAST.CDS.1017 or Lelliottia_amnigena_S20_bc20__testmultiplegenomes.RAST.CDS.1015 or Lelliottia_amnigena_S20_bc20__testmultiplegenomes.RAST.CDS.6781 | -
R_rxn00209: Pyridoxine 5 phosphate oxygen oxidoreductase | O2 + Pyridoxine 5'-phosphate → Hydrogen peroxide + Pyridoxal 5'-phosphate | cytosol | 1.4.3.5 | Lelliottia_amnigena_S20_bc20__testmultiplegenomes.RAST.CDS.6786 or Lelliottia_amnigena_S20_bc20__testmultiplegenomes.RAST.CDS.6787 | -
R_rxn01807: ATP pyridoxal 5 phosphotransferase | ATP + Pyridoxamine → H+ + ADP + Pyridoxamine 5'-phosphate | cytosol | 2.7.1.35 | Lelliottia_amnigena_S20_bc20__testmultiplegenomes.RAST.CDS.6782 or Lelliottia_amnigena_S20_bc20__testmultiplegenomes.RAST.CDS.1015 or Lelliottia_amnigena_S20_bc20__testmultiplegenomes.RAST.CDS.1017 or Lelliottia_amnigena_S20_bc20__testmultiplegenomes.RAST.CDS.6781 or Lelliottia_amnigena_S20_bc20__testmultiplegenomes.RAST.CDS.1018 or Lelliottia_amnigena_S20_bc20__testmultiplegenomes.RAST.CDS.1016 or Lelliottia_amnigena_S20_bc20__testmultiplegenomes.RAST.CDS.6780 | -
R_rxn00208: Pyridoxamine 5 phosphate oxygen oxidoreductase deaminating | H2O + O2 + Pyridoxamine 5'-phosphate → Ammonium + Hydrogen peroxide + Pyridoxal 5'-phosphate | cytosol | 1.4.3.5 | Lelliottia_amnigena_S20_bc20__testmultiplegenomes.RAST.CDS.6786 or Lelliottia_amnigena_S20_bc20__testmultiplegenomes.RAST.CDS.6787 | -
R_rxn03446: O Phospho 4 hydroxy L threonine phospho lyase adding water | H2O + O-Phospho-4-hydroxy-L-threonine → Phosphate + 4-Hydroxy-L-threonine | cytosol | 4.2.3.1 | Lelliottia_amnigena_S20_bc20__testmultiplegenomes.RAST.CDS.5322 or Lelliottia_amnigena_S20_bc20__testmultiplegenomes.RAST.CDS.5323 or Lelliottia_amnigena_S20_bc20__testmultiplegenomes.RAST.CDS.5324 or Lelliottia_amnigena_S20_bc20__testmultiplegenomes.RAST.CDS.5320 or Lelliottia_amnigena_S20_bc20__testmultiplegenomes.RAST.CDS.5321 | -
R_rxn03951: NAD dependent threonine 4 phosphate dehydrogenase | NAD+ + O-Phospho-4-hydroxy-L-threonine ⇌ H+ + NADH + amopbut_L | cytosol | 1.1.1.262 | Lelliottia_amnigena_S20_bc20__testmultiplegenomes.RAST.CDS.5263 | -